One subsystem of 2093856.3 (emmamglass/ProbioticsAndWomensHealth), a genome-scale metabolic model of Butyricimonas faecalis: 8 reactions and 13 genes.
The model file names no subsystems; reactions are grouped by the subsystem or pathway that their identifiers have in BiGG, VMH, KEGG or MetaCyc, so a group may be only a fragment of its pathway.
The model names genes by KEGG entries, such as pdt:Prede_1751. These are probably homologs, not this organism's own genes.

1. Hydroxymethylpyrimidine Kinase (Phosphorylating), EC 2.7.1.49
   Toxopyrimidine + ATP <=> ADP + H+ + 4-Amino-5-phosphomethyl-2-methylpyrimidine  (cytosol)
   Genes: pdt:Prede_1751 or pdn:HMPREF9137_0302 or pro:HMPREF0669_01622 or peo:AS203_08770 or buy:D8S85_01405

2. Hydroxymethylpyrimidine Phosphokinase, EC 2.7.4.7
   4-Amino-5-phosphomethyl-2-methylpyrimidine + ATP <=> 4-Amino-2-methyl-5-diphosphomethylpyrimidine + ADP  (cytosol)
   Genes: pdt:Prede_1751 or pdn:HMPREF9137_0302 or pro:HMPREF0669_01622 or peo:AS203_08770 or buy:D8S85_01405

3. Tmp-Ppase, EC 2.5.1.3
   H+ + 4-Methyl-5--2-phosphoethyl-thiazole + 4-Amino-2-methyl-5-diphosphomethylpyrimidine <=> PPi + Thiamine phosphate  (cytosol)
   Genes: buy:D8S85_01405 or buy:D8S85_02530

4. ATP:thiamin-phosphate phosphotransferase, EC 2.7.4.16
   Thiamine phosphate + ATP => ADP + TPP  (cytosol)
   Genes: buy:D8S85_08445

5. Thiamin Diphosphate Phosphohydrolase, EC 3.6.1.15
   H2O + TPP <=> Phosphate + H+ + Thiamine phosphate  (cytosol)
   Genes: psuu:Psuf_007680 or buy:D8S85_14290

6. Rxnqt-4191.D, EC 3.1.3.-, 3.1.3.100, 3.1.3.2
   H2O + Thiamine phosphate => Thiamin + Phosphate + H+  (cytosol)
   Genes: psuu:Psuf_007680 or buy:D8S85_14290 or buy:D8S85_12955

7. Hydroxyethylthiazole Kinase, EC 2.7.1.50
   4-Methyl-5--2-hydroxyethyl-thiazole + ATP <=> 4-Methyl-5--2-phosphoethyl-thiazole + ADP + H+  (cytosol)
   Genes: buy:D8S85_02535

8. 1-Deoxy-D-Xylulose-5-Phosphate Synthase, EC 2.2.1.7
   Pyruvate + H+ + Glyceraldehyde3-phosphate => 1-deoxy-D-xylulose5-phosphate + CO2  (cytosol)
   Genes: buy:D8S85_18030 or buy:D8S85_13360

Genes: buy:D8S85_08445, pdt:Prede_1751, pdn:HMPREF9137_0302, pro:HMPREF0669_01622, peo:AS203_08770, buy:D8S85_01405, buy:D8S85_02535, buy:D8S85_18030, buy:D8S85_13360, psuu:Psuf_007680, buy:D8S85_14290, buy:D8S85_12955, buy:D8S85_02530

Subsystem: Thiamine metabolism